Oxidoreductases: acting on a sulfur group of donors (EC 1.8) in the metabolic network seed_Seed192222_1 of Campylobacter jejuni subsp. jejuni serotype O:2 (strain ATCC 700819 / NCTC 11168)

- protein-dithiol:NADP+ oxidoreductase (rxn06526): NADP(+) + Protein dithiol <=> NADPH + Protein disulfide [cytoplasm]. Genes: peg.564. EC 1.8.1.8
- NADPH:oxidized-thioredoxin oxidoreductase (rxn05289): NADP(+) + Thioredoxin <=> NADPH + trdox [cytoplasm]. Genes: peg.135. EC 1.8.1.9
- L-methionine:oxidized-thioredoxin S-oxidoreductase (rxn06077): L-methionine S-oxide + Thioredoxin <=> trdox + L-methionine + H2O [cytoplasm]. Genes: peg.598. EC 1.8.4.13, 1.8.4.14
